Organism: Zoysia japonica ssp. nagirizaki
Source: MapMan bin assignment (PLAZA 5.0)

Genes assigned to this bin (1):
- Zjn_sc00003.1.g03500.1.sm.mk

MapMan bin: Protein homeostasis > autophagy > phagophore expansion > membrane shuttling > ATG9-transport factor (ATG27)
Identifier: 19.3.3.5.2
Parent bin: Protein homeostasis > autophagy > phagophore expansion > membrane shuttling
